Phenylacetate degradation in Vibrio cincinnatiensis DSM 19608

Class: Aromatic compound metabolism. Proteins placed by automatic annotation (unreviewed entries).

Member: phenylacetate--CoA ligase (EC 6.2.1.30). Genes: SAMN02745782_02843 (A0A1T4RVV7)
  2-phenylacetate + ATP + CoA = phenylacetyl-CoA + AMP + diphosphate [RHEA:20956]
